Alanine, aspartate and glutamate metabolism - Kocuria flava
KEGG pathway kfv00250
Organism: Kocuria flava (Prokaryotes > Bacteria > Actinomycetota > Kocuria)
The steps and any description are KEGG's general ones. This genome's genes are matched to them by orthology.
Class: Metabolism > Amino acid metabolism

## GABA (gamma-Aminobutyrate) shunt (module M00027, partly present)
(1) L-Glutamate => 4-Aminobutanoate. Reaction R00261. No gene is listed for this step.
(2) 4-Aminobutanoate <=> Succinate semialdehyde. 4-Aminobutanoate + 2-Oxoglutarate <=> Succinate semialdehyde + L-Glutamate (R01648, EC 2.6.1.19). Catalysed by 4-aminobutyrate aminotransferase: AS188_01315; 4-aminobutyrate aminotransferase / (S)-3-amino-2-methylpropionate transaminase / 5-aminovalerate transaminase: AS188_05905.
(3) Succinate semialdehyde => Succinate. Succinate semialdehyde + NAD+ + H2O <=> Succinate + NADH + H+ (R00713, EC 1.2.1.16). Catalysed by succinate-semialdehyde dehydrogenase / glutarate-semialdehyde dehydrogenase: AS188_01305, AS188_02155, AS188_05910, AS188_05925. Alternatively: Succinate semialdehyde + NADP+ + H2O <=> Succinate + NADPH + H+ (R00714, EC 1.2.1.16, 1.2.1.79). Catalysed by succinate-semialdehyde dehydrogenase / glutarate-semialdehyde dehydrogenase: AS188_01305, AS188_02155, AS188_05910, AS188_05925.

## Further reactions
- L-Glutamate <=> Ammonia + 2-Oxoglutarate. L-Glutamate + NAD+ + H2O <=> 2-Oxoglutarate + Ammonia + NADH + H+ (R00243, EC 1.4.1.2). Catalysed by glutamate dehydrogenase: AS188_05575.
- L-Glutamate <=> Ammonia + 2-Oxoglutarate. L-Glutamate + NADP+ + H2O <=> 2-Oxoglutarate + Ammonia + NADPH + H+ (R00248, EC 1.4.1.13, 1.4.1.4). Catalysed by glutamate dehydrogenase (NADP+): AS188_14605; glutamate synthase (NADPH) large chain: AS188_09435; glutamate synthase (NADPH) small chain: gltD (AS188_09440).
- L-Glutamine + 2-Oxoglutarate => L-Glutamate. 2 L-Glutamate + NADP+ <=> L-Glutamine + 2-Oxoglutarate + NADPH + H+ (R00114, EC 1.4.1.13). Catalysed by glutamate synthase (NADPH) large chain: AS188_09435; glutamate synthase (NADPH) small chain: gltD.
- L-Glutamate => L-Glutamine. ATP + L-Glutamate + Ammonia <=> ADP + Orthophosphate + L-Glutamine (R00253, EC 6.3.1.2). Catalysed by glutamine synthetase: AS188_09075, AS188_09085.
- L-Glutamine => Ammonia + L-Glutamate. L-Glutamine + H2O <=> L-Glutamate + Ammonia (R00256, EC 3.5.1.2, 6.3.5.5). Catalysed by glutaminase: AS188_06165; carbamoyl-phosphate synthase large subunit: carB (AS188_11145); carbamoyl-phosphate synthase small subunit: AS188_11150; phosphoribosylformylglycinamidine synthase subunit PurQ / glutaminase: AS188_00670.
- L-Glutamine => Carbamoyl phosphate. 2 ATP + L-Glutamine + HCO3- + H2O <=> 2 ADP + Orthophosphate + L-Glutamate + Carbamoyl phosphate (R00575, EC 6.3.5.5). Catalysed by carbamoyl-phosphate synthase large subunit: carB; carbamoyl-phosphate synthase small subunit: AS188_11150.
- L-Glutamine => D-Glucosamine 6-phosphate. L-Glutamine + D-Fructose 6-phosphate <=> L-Glutamate + D-Glucosamine 6-phosphate (R00768, EC 2.6.1.16). Catalysed by glutamine---fructose-6-phosphate transaminase (isomerizing): AS188_13850.
- L-Glutamine => 5-Phosphoribosylamine. 5-Phosphoribosylamine + Diphosphate + L-Glutamate <=> L-Glutamine + 5-Phospho-alpha-D-ribose 1-diphosphate + H2O (R01072, EC 2.4.2.14). Catalysed by amidophosphoribosyltransferase: AS188_15030.
- (S)-1-Pyrroline-5-carboxylate <=> L-Glutamate. (S)-1-Pyrroline-5-carboxylate + NAD+ + 2 H2O <=> L-Glutamate + NADH + H+ (R00707, EC 1.2.1.88). Catalysed by RHH-type transcriptional regulator, proline utilization regulon repressor / proline dehydrogenase / delta 1-pyrroline-5-carboxylate dehydrogenase: AS188_00540, AS188_01650.
- (S)-1-Pyrroline-5-carboxylate <=> L-Glutamate. (S)-1-Pyrroline-5-carboxylate + NADP+ + 2 H2O <=> L-Glutamate + NADPH + H+ (R00708, EC 1.2.1.88). Catalysed by RHH-type transcriptional regulator, proline utilization regulon repressor / proline dehydrogenase / delta 1-pyrroline-5-carboxylate dehydrogenase: AS188_00540, AS188_01650.
- L-Alanine <=> Pyruvate. L-Alanine + 2-Oxoglutarate <=> Pyruvate + L-Glutamate (R00258, EC 2.6.1.2). Catalysed by alanine-synthesizing transaminase: AS188_13610.
- Pyruvate => L-Alanine. L-Alanine + NAD+ + H2O <=> Pyruvate + Ammonia + NADH + H+ (R00396, EC 1.4.1.1). Catalysed by alanine dehydrogenase: AS188_01270, AS188_02110.
- L-Aspartate <=> Oxaloacetate. L-Aspartate + 2-Oxoglutarate <=> Oxaloacetate + L-Glutamate (R00355, EC 2.6.1.1). Catalysed by aspartate aminotransferase: AS188_14185.
- L-Asparagine => L-Aspartate. L-Asparagine + H2O <=> L-Aspartate + Ammonia (R00485, EC 3.5.1.1). Catalysed by L-asparaginase: AS188_03445.
- L-Aspartate <=> L-Asparagine. ATP + L-Aspartate + L-Glutamine + H2O <=> AMP + Diphosphate + L-Asparagine + L-Glutamate (R00578, EC 6.3.5.4). Catalysed by asparagine synthase (glutamine-hydrolysing): AS188_02385.
- L-Aspartate => N6-(1,2-Dicarboxyethyl)-AMP. GTP + IMP + L-Aspartate <=> GDP + Orthophosphate + N6-(1,2-Dicarboxyethyl)-AMP (R01135, EC 6.3.4.4). Catalysed by adenylosuccinate synthase: AS188_01245.
- N6-(1,2-Dicarboxyethyl)-AMP => Fumarate. N6-(1,2-Dicarboxyethyl)-AMP <=> Fumarate + AMP (R01083, EC 4.3.2.2). Catalysed by adenylosuccinate lyase: AS188_00110.
- L-Aspartate => N-Carbamoyl-L-aspartate. Carbamoyl phosphate + L-Aspartate <=> Orthophosphate + N-Carbamoyl-L-aspartate (R01397, EC 2.1.3.2). Catalysed by aspartate carbamoyltransferase catalytic subunit: AS188_11165.
- L-Aspartate => N-(L-Arginino)succinate. ATP + L-Citrulline + L-Aspartate <=> AMP + Diphosphate + N-(L-Arginino)succinate (R01954, EC 6.3.4.5). Catalysed by argininosuccinate synthase: AS188_08655.
- N-(L-Arginino)succinate => Fumarate. N-(L-Arginino)succinate <=> Fumarate + L-Arginine (R01086, EC 4.3.2.1). Catalysed by argininosuccinate lyase: AS188_08660.
